A KEGG organism pathway
Organism: Rhizobium brockwellii (Prokaryotes > Bacteria > Alphaproteobacteria > Rhizobium)
Genes are placed on KEGG's reference pathway by orthology. The organism may not use every step.

Reaction sequence 1:
1. D-Glucose 1-phosphate => ADP-glucose. ATP + D-Glucose 1-phosphate <=> Diphosphate + ADP-glucose (R00948, EC 2.7.7.27). Catalysed by glucose-1-phosphate adenylyltransferase: glgC (RLCC275e_18670).
2. ADP-glucose => Amylose. ADP-glucose + Amylose <=> ADP + Amylose (R02421, EC 2.4.1.21). Catalysed by starch synthase: glgA (RLCC275e_18675).
3. Amylose <=> Starch (R02110, EC 2.4.1.18). Catalysed by 1,4-alpha-glucan branching enzyme: RLCC275e_09965, glgB (RLCC275e_18665), glgB (RLCC275e_27990).
4. Starch => Maltodextrin. Starch + n H2O <=> (n+1) Maltodextrin (R11261, EC 3.2.1.68). Catalysed by isoamylase: glgX (RLCC275e_29165).
5. Maltodextrin <=> 1-alpha-D-[(1->4)-alpha-D-Glucosyl](n-1)-alpha-D-glucopyranoside (R01824, EC 5.4.99.15). Catalysed by (1->4)-alpha-D-glucan 1-alpha-D-glucosylmutase: treY (RLCC275e_28390).
6. 1-alpha-D-[(1->4)-alpha-D-Glucosyl](n-1)-alpha-D-glucopyranoside => alpha,alpha-Trehalose. 1-alpha-D-[(1->4)-alpha-D-Glucosyl](n-1)-alpha-D-glucopyranoside + H2O <=> alpha,alpha-Trehalose + Maltodextrin (R11256, EC 3.2.1.141). Catalysed by maltooligosyltrehalose trehalohydrolase: treZ (RLCC275e_28030).

Reaction sequence 2:
1. Starch => D-Glucose 1-phosphate. Starch + Orthophosphate <=> Amylose + D-Glucose 1-phosphate (R02111, EC 2.4.1.1). Catalysed by glycogen phosphorylase: RLCC275e_18660; 4-alpha-glucanotransferase: malQ (RLCC275e_28035); glycogen debranching enzyme: glgX (RLCC275e_18685).
2. D-Glucose 1-phosphate <=> D-Glucose 6-phosphate (R08639, EC 5.4.2.2). Catalysed by phosphoglucomutase: RLCC275e_18680.

Further reactions:
- D-Glucose 1-phosphate => UDP-glucose. UTP + D-Glucose 1-phosphate <=> Diphosphate + UDP-glucose (R00289, EC 2.7.7.9). Catalysed by UTP--glucose-1-phosphate uridylyltransferase: galU (RLCC275e_18480).
- D-Glucose => D-Glucose 6-phosphate. ATP + D-Glucose <=> ADP + D-Glucose 6-phosphate (R00299, EC 2.7.1.2). Catalysed by glucokinase: RLCC275e_22835; glucokinase: RLCC275e_23945.
- D-Glucose 6-phosphate <=> D-Fructose 6-phosphate (R00771, EC 5.3.1.9). Catalysed by glucose-6-phosphate isomerase: pgi (RLCC275e_00620).
- UDP-glucose + D-Glucose 6-phosphate => alpha,alpha'-Trehalose 6-phosphate. UDP-glucose + alpha-D-Glucose 6-phosphate <=> UDP + alpha,alpha'-Trehalose 6-phosphate (R02737, EC 2.4.1.15). Catalysed by trehalose 6-phosphate synthase: otsA (RLCC275e_00615).
- alpha,alpha'-Trehalose 6-phosphate => alpha,alpha-Trehalose. alpha,alpha'-Trehalose 6-phosphate + H2O <=> alpha,alpha-Trehalose + Orthophosphate (R02778, EC 3.1.3.12). Catalysed by trehalose 6-phosphate phosphatase: otsB (RLCC275e_33015).
- alpha-Maltose 1-phosphate => Amylose. alpha-Maltose 1-phosphate + Amylose(n) <=> Orthophosphate + Amylose(n+2) (R09994, EC 2.4.99.16). Catalysed by starch synthase (maltosyl-transferring): RLCC275e_27980.
- Cellobiose => D-Glucose. Cellobiose + H2O <=> 2 D-Glucose (R00306, EC 3.2.1.21). Catalysed by beta-glucosidase: RLCC275e_24920, RLCC275e_26475; beta-glucosidase: RLCC275e_18950.
- Cellulose => Cellodextrin. Cellulose + H2O <=> Cellulose + Cellodextrin (R11307, EC 3.2.1.4). Catalysed by endoglucanase: RLCC275e_22285, RLCC275e_23115.
- Cellodextrin => Cellobiose + D-Glucose. Cellodextrin + (n-2) H2O <=> (n-2) D-Glucose + Cellobiose (R02887, EC 3.2.1.21). Catalysed by beta-glucosidase: RLCC275e_24920, RLCC275e_26475; beta-glucosidase: RLCC275e_18950.
- Cellodextrin <=> Cellobiose (R11308, EC 3.2.1.4). Catalysed by endoglucanase: RLCC275e_22285, RLCC275e_23115.
- Starch <=> Dextrin + Maltose (R02112, EC 3.2.1.1). Catalysed by maltose alpha-D-glucosyltransferase / alpha-amylase: RLCC275e_10845, treS (RLCC275e_27985).
- Maltose => D-Glucose. Maltose + H2O <=> 2 D-Glucose (R00028, EC 3.2.1.20). Catalysed by alpha-glucosidase: RLCC275e_01850, RLCC275e_16070.
- Maltose <=> alpha,alpha-Trehalose (R01557, EC 5.4.99.16). Catalysed by maltose alpha-D-glucosyltransferase / alpha-amylase: RLCC275e_10845, treS.
- Maltose => D-Glucose + Amylose. Amylose + n D-Glucose <=> n Maltose (R05196, EC 2.4.1.25). Catalysed by 4-alpha-glucanotransferase: malQ.
- Maltodextrin => Maltose. Maltodextrin + H2O <=> Maltose (R11262, EC 3.2.1.1). Catalysed by maltose alpha-D-glucosyltransferase / alpha-amylase: RLCC275e_10845, treS.
- Sucrose => D-Glucose + D-Fructose. Sucrose + H2O <=> D-Fructose + D-Glucose (R00801, EC 3.2.1.20, 3.2.1.26). Catalysed by alpha-glucosidase: RLCC275e_01850, RLCC275e_16070; beta-fructofuranosidase: RLCC275e_27385.
- D-Fructose => D-Fructose 6-phosphate. ATP + D-Fructose <=> ADP + D-Fructose 6-phosphate (R00760, EC 2.7.1.4). Catalysed by fructokinase: RLCC275e_00610.
- Sucrose 6-phosphate => D-Fructose + D-Glucose 6-phosphate. Sucrose 6-phosphate + H2O <=> D-Fructose + D-Glucose 6-phosphate (R03921, EC 3.2.1.26). Catalysed by beta-fructofuranosidase: RLCC275e_27385.
- UDP-glucose => Cellulose. UDP-glucose + Cellulose <=> UDP + Cellulose (R02889, EC 2.4.1.12). Catalysed by cellulose synthase (UDP-forming): bcsA (RLCC275e_06535).
- beta-D-Glucoside => D-Glucose. beta-D-Glucoside + H2O <=> D-Glucose + ROH (R03527, EC 3.2.1.21). Catalysed by beta-glucosidase: RLCC275e_24920, RLCC275e_26475; beta-glucosidase: RLCC275e_18950.

This pathway is Starch and sucrose metabolism - Rhizobium brockwellii.
KEGG pathway rbw00500
Class: Metabolism > Carbohydrate metabolism

Modules complete in this genome:
- Trehalose biosynthesis, D-glucose-1P => trehalose (M00565)
- Glycogen degradation, glycogen => glucose-6P (M00855)
- Glycogen biosynthesis, glucose-1P => glycogen/starch (M00854)
